Organism: Chlamydia serpentis. Proteins placed by automatic annotation (unreviewed entries).

Sub-pathway: dUMP from dCTP (dUTP route)
Step 1 of 2: dCTP deaminase (EC 3.5.4.13). Genes: dcd (C10C_0356, A0A2R8FAS2)
  dCTP + H2O + H(+) = dUTP + NH4(+) [RHEA:22680]
Step 2 of 2: dUTP diphosphatase (EC 3.6.1.23). Genes: dut (C10C_0039, A0A2R8F9Y0)
  dUTP + H2O = dUMP + diphosphate + H(+) [RHEA:10248]

Pathway: dUMP biosynthesis (pyrimidine metabolism) in Chlamydia serpentis.
